One subsystem of EMBL GEMs Tenacibaculum maritimum NBRC 15946 NCIMB 2154, a genome-scale metabolic model of Tenacibaculum maritimum NBRC 15946 NCIMB 2154: 52 reactions and 2 genes.
The model file names no subsystems; reactions are grouped by the subsystem or pathway that their identifiers have in BiGG, VMH, KEGG or MetaCyc, so a group may be only a fragment of its pathway.

1. Acetate transport via diffusion (extracellular to periplasm)
   Acetate [extracellular space] <=> Acetate [periplasm]
   Genes: WP_024740195.1

2. L-asparagine transport via diffusion (extracellular to periplasm)
   L-Asparagine [extracellular space] <=> L-Asparagine [periplasm]

3. Arsenite transport via diffusion (extracellular to periplasm)
   Arsenite [extracellular space] <=> Arsenite [periplasm]

4. Butyrate transport via diffusion (extracellular to periplasm)
   Butyrate (n-C4:0) [extracellular space] <=> Butyrate (n-C4:0) [periplasm]
   Genes: WP_024740195.1

5. Calcium (Ca+2) transport via diffusion (extracellular to periplasm), EC 3.6.3.8
   Calcium [extracellular space] <=> Calcium [periplasm]
   Genes: WP_024740195.1

6. Cadmium (Cd+2) transport via diffusion (extracellular to periplasm)
   Cadmium [extracellular space] <=> Cadmium [periplasm]
   Genes: WP_024740195.1

7. L-Cysteinylglycine transport via diffusion (extracellular to periplasm)
   Cys-Gly [extracellular space] <=> Cys-Gly [periplasm]

8. Chloride (Cl-1) transport via diffusion (extracellular to periplasm)
   Chloride [extracellular space] <=> Chloride [periplasm]
   Genes: WP_024740195.1

9. CO2 transport via diffusion (extracellular to periplasm)
   CO2 [extracellular space] <=> CO2 [periplasm]
   Genes: WP_024740195.1

10. Cobalt (Co+2) transport via diffusion (extracellular to periplasm)
   Co2+ [extracellular space] <=> Co2+ [periplasm]
   Genes: WP_024740195.1

11. Copper (Cu+2) transport via diffusion (extracellular to periplasm)
   Cu2+ [extracellular space] <=> Cu2+ [periplasm]
   Genes: WP_024740195.1

12. L-cysteine transport via diffusion (extracellular to periplasm)
   L-Cysteine [extracellular space] <=> L-Cysteine [periplasm]

13. D-Alanine transport via diffusion (extracellular to periplasm)
   D-Alanine [extracellular space] <=> D-Alanine [periplasm]

14. Decanoate transport via diffusion (extracellular to periplasm)
   Decanoate (n-C10:0) [extracellular space] <=> Decanoate (n-C10:0) [periplasm]

15. Ethanol transport via diffusion (extracellular to periplasm)
   Ethanol [extracellular space] <=> Ethanol [periplasm]
   Genes: WP_024740195.1

16. Formaldehyde transport via diffusion (extracellular to periplasm)
   Formaldehyde [extracellular space] <=> Formaldehyde [periplasm]

17. Iron (II) transport via diffusion (extracellular to periplasm)
   Fe2+ [extracellular space] <=> Fe2+ [periplasm]
   Genes: WP_024740195.1

18. Iron (III) transport via diffusion (extracellular to periplasm)
   Fe3+ [extracellular space] <=> Fe3+ [periplasm]
   Genes: WP_024740195.1

19. Formate transport via diffusion (extracellular to periplasm)
   Formate [extracellular space] <=> Formate [periplasm]
   Genes: WP_024740195.1

20. Glycero-3-phospho-1-inositol transport via diffusion (extracellular to periplasm)
   Sn-Glycero-3-phospho-1-inositol [extracellular space] <=> Sn-Glycero-3-phospho-1-inositol [periplasm]

21. Glycerophosphserine transport via diffusion (extracellular to periplasm)
   Glycerophosphoserine [extracellular space] <=> Glycerophosphoserine [periplasm]

22. D-glucuronat transport via diffusion (extracellular to periplasm)
   D-Glucuronate [extracellular space] <=> D-Glucuronate [periplasm]
   Genes: WP_024740195.1

23. L-glutamine transport via diffusion (extracellular to periplasm)
   L-Glutamine [extracellular space] <=> L-Glutamine [periplasm]

24. Glycerol transport via diffusion (extracellular to periplasm)
   Glycerol [extracellular space] <=> Glycerol [periplasm]
   Genes: WP_024740195.1

25. Glutathione transport via diffusion (extracellular to periplasm)
   Reduced glutathione [extracellular space] <=> Reduced glutathione [periplasm]

26. H2O transport via diffusion (extracellular to periplasm)
   H2O [extracellular space] <=> H2O [periplasm]
   Genes: WP_024740195.1 or WP_024740650.1 (can also be spontaneous)

27. Hydrogen transport via diffusion (extracellular to periplasm)
   H2 [extracellular space] <=> H2 [periplasm]
   Genes: WP_024740195.1

28. Proton transport via diffusion (extracellular to periplasm)
   H+ [extracellular space] <=> H+ [periplasm]
   Genes: WP_024740195.1

29. L-isoleucine transport via diffusion (extracellular to periplasm)
   L-Isoleucine [extracellular space] <=> L-Isoleucine [periplasm]
   Genes: WP_024740195.1

30. Potassium transport via diffusion (extracellular to periplasm)
   Potassium [extracellular space] <=> Potassium [periplasm]
   Genes: WP_024740195.1

31. L-alanyl-L-glutamate transport via diffusion (extracellular to periplasm)
   L-alanine-L-glutamate [extracellular space] <=> L-alanine-L-glutamate [periplasm]

32. L-leucine transport via diffusion (extracellular to periplasm)
   L-Leucine [extracellular space] <=> L-Leucine [periplasm]
   Genes: WP_024740195.1

33. L-lysine transport via diffusion (extracellular to periplasm)
   L-Lysine [extracellular space] <=> L-Lysine [periplasm]
   Genes: WP_024740195.1

34. Methanol transport via diffusion (extracellular to periplasm)
   Methanol [extracellular space] <=> Methanol [periplasm]
   Genes: WP_024740195.1

35. Magnesium (Mg+2) transport via diffusion (extracellular to periplasm)
   Magnesium [extracellular space] <=> Magnesium [periplasm]
   Genes: WP_024740195.1

36. Nitrious oxide transport via diffusion (extracellular to periplasm)
   Nitrous oxide [extracellular space] <=> Nitrous oxide [periplasm]

37. Sodium transport via diffusion (extracellular to periplasm)
   Sodium [extracellular space] <=> Sodium [periplasm]
   Genes: WP_024740195.1

38. Ammonia transport via diffusion (extracellular to periplasm)
   Ammonium [extracellular space] <=> Ammonium [periplasm]
   Genes: WP_024740195.1 (can also be spontaneous)

39. Nickel transport via diffusion (extracellular to periplasm)
   Nickel [extracellular space] <=> Nickel [periplasm]
   Genes: WP_024740195.1

40. Nitrite transport via diffusion (extracellular to periplasm)
   Nitrite [extracellular space] <=> Nitrite [periplasm]
   Genes: WP_024740195.1

41. Nitrate transport via diffusion (extracellular to periplasm)
   Nitrate [extracellular space] <=> Nitrate [periplasm]
   Genes: WP_024740195.1

42. Octanoate transport via diffusion (extracellular to periplasm)
   Octanoate (n-C8:0) [extracellular space] <=> Octanoate (n-C8:0) [periplasm]

43. Phosphate transport via diffusion (extracellular to periplasm)
   Phosphate [extracellular space] <=> Phosphate [periplasm]
   Genes: WP_024740195.1

44. Propionate transport via diffusion
   Propionate (n-C3:0) [extracellular space] <=> Propionate (n-C3:0) [periplasm]
   Genes: WP_024740195.1

45. L-Prolinylglycine transport via diffusion (extracellular to periplasm)
   L-Prolinylglycine [extracellular space] <=> L-Prolinylglycine [periplasm]

46. L-proline transport via diffusion (extracellular to periplasm)
   L-Proline [extracellular space] <=> L-Proline [periplasm]

47. Pyruvate transport via diffusion (extracellular to periplasm)
   Pyruvate [extracellular space] <=> Pyruvate [periplasm]
   Genes: WP_024740195.1

48. L-serine transport via diffusion (extracellular to periplasm)
   L-Serine [extracellular space] <=> L-Serine [periplasm]

49. Sulfate transport via diffusion (extracellular to periplasm)
   Sulfate [extracellular space] <=> Sulfate [periplasm]
   Genes: WP_024740195.1

50. Taurine transport via diffusion (extracellular to periplasm)
   Taurine [extracellular space] <=> Taurine [periplasm]
   Genes: WP_024740195.1

51. L-valine transport via diffusion (extracellular to periplasm)
   L-Valine [extracellular space] <=> L-Valine [periplasm]
   Genes: WP_024740195.1

52. Zinc (Zn+2) transport via diffusion (extracellular to periplasm)
   Zinc [extracellular space] <=> Zinc [periplasm]
   Genes: WP_024740195.1

Genes: WP_024740195.1, WP_024740650.1

Subsystem: Transport, Outer Membrane Porin